Clusters of the STRING functional association network
Organism: Acinetobacter guillouiae

Baseplate wedge protein gp25, and Secretion by cell: AS4_43030, AS4_43040, AS4_43050, AS4_43060, AS4_43070, AS4_43080
Mixed, incl. Clp, repeat (R) domain, and D-alanyl-D-alanine carboxypeptidase: AS4_43100, AS4_43110, AS4_43120, AS4_43130, AS4_43150
Mixed, incl. Calcium ion binding, and Outer membrane efflux protein: GCA_000829655_00598, GCA_000829655_00599, GCA_000829655_00600, AS4_31370, AS4_42340, AS4_42350, AS4_42360, GCA_000829655_02268, AS4_40810, AS4_40840, AS4_13710, GCA_000829655_04207
Mixed, incl. Outer membrane efflux protein, and ABC transporter transmembrane region: GCA_000829655_00598, GCA_000829655_00599, GCA_000829655_00600, AS4_42340, AS4_42350, AS4_42360, GCA_000829655_04207
Mixed, incl. Vgr protein, OB-fold domain superfamily: GCA_000829655_01967, GCA_000829655_01968, GCA_000829655_01969, AS4_41950, AS4_41970
Mixed, incl. Copper ion transport, and OmpW family: AS4_11950, AS4_11960, GCA_000829655_00889, AS4_25000, GCA_000829655_01400, AS4_36390, GCA_000829655_01883, GCA_000829655_01884, GCA_000829655_01885, AS4_19990, AS4_20000, AS4_27020, AS4_25840, AS4_25480, AS4_41450, AS4_02070, AS4_02060, GCA_000829655_03727, GCA_000829655_03832, AS4_12440, AS4_18610, AS4_18620, AS4_09540
Mixed, incl. Copper ion transport, and OmpW family: AS4_11950, AS4_11960, GCA_000829655_00889, GCA_000829655_01883, GCA_000829655_01884, GCA_000829655_01885, AS4_27020, AS4_25840, AS4_25480, AS4_41450, AS4_02070, AS4_02060, AS4_18610, AS4_18620, AS4_09540
Copper ion transport, and OmpW family: AS4_11950, AS4_11960, GCA_000829655_00889, GCA_000829655_01883, GCA_000829655_01884, GCA_000829655_01885, AS4_27020, AS4_25480
Mixed, incl. Calycin, and Protein serine/threonine kinase activity: blc-2, rarD, AS4_16750, AS4_16770, AS4_16780, AS4_16790
Mostly uncharacterized, incl. Protein of unknown function DUF2171, and Ribbon-helix-helix protein, RHH domain: AS4_02590, AS4_02570, AS4_02560, AS4_02550, AS4_02530, AS4_21420, AS4_17810, AS4_18590, AS4_18600, AS4_08840, AS4_09330
Mixed, incl. Na+/H+ antiporter, NhaC-like, C-terminal, and Cytosolic acyl coenzyme A thioester hydrolase: AS4_02590, AS4_02570, AS4_02560, AS4_02550, AS4_02530, AS4_09330
Mixed, incl. Protein of unknown function DUF2171, and Ribbon-helix-helix protein, RHH domain: AS4_21420, AS4_17810, AS4_18590, AS4_18600, AS4_08840
Mixed, incl. Pilus, and PapC C-terminal domain: AS4_11410, AS4_30190, AS4_30200, AS4_30210, lpxO, AS4_30590, GCA_000829655_00470, GCA_000829655_00471, GCA_000829655_00472, GCA_000829655_00473, AS4_30420, sfmA, AS4_11610, sfmC, sfmD, sfmH, sfmF, AS4_11500, htrE, ecpD, AS4_11470, AS4_11430, AS4_11420, AS4_22190, AS4_24980, AS4_24790, acuA, acuA-2, GCA_000829655_01465, acuA-3, GCA_000829655_01467, GCA_000829655_01468, AS4_30160, AS4_30170, AS4_19780, acuC, ecpD-2, AS4_19810, AS4_19820, AS4_19830, AS4_19840, AS4_25430, smvA, AS4_41370, mdfA, GCA_000829655_03634, GCA_000829655_03635, GCA_000829655_03636, GCA_000829655_03637, GCA_000829655_03638, GCA_000829655_03639, AS4_13330, GCA_000829655_04095, lpxO-2, eptA
Mixed, incl. Pilus, and PapC C-terminal domain: AS4_11410, AS4_30190, AS4_30200, AS4_30210, lpxO, sfmA, AS4_11610, sfmC, sfmD, sfmH, sfmF, AS4_11500, htrE, ecpD, AS4_11470, AS4_11430, AS4_11420, AS4_22190, AS4_24980, AS4_24790, acuA, acuA-2, GCA_000829655_01465, acuA-3, GCA_000829655_01467, GCA_000829655_01468, AS4_30160, AS4_30170, AS4_19780, acuC, ecpD-2, AS4_19810, AS4_19820, AS4_19830, AS4_19840, AS4_25430, smvA, AS4_41370, mdfA, GCA_000829655_03634, GCA_000829655_03635, GCA_000829655_03636, GCA_000829655_03637, GCA_000829655_03638, GCA_000829655_03639, AS4_13330, GCA_000829655_04095, lpxO-2, eptA
Mixed, incl. Pilus, and PapC C-terminal domain: AS4_11410, AS4_30190, AS4_30200, AS4_30210, lpxO, sfmA, AS4_11610, sfmC, sfmD, sfmH, sfmF, AS4_11500, htrE, ecpD, AS4_11470, AS4_11430, AS4_11420, AS4_22190, AS4_24980, AS4_24790, AS4_30160, AS4_30170, AS4_19780, acuC, ecpD-2, AS4_19810, AS4_19820, AS4_19830, AS4_19840, AS4_25430, smvA, AS4_41370, mdfA, GCA_000829655_03634, GCA_000829655_03635, GCA_000829655_03636, GCA_000829655_03637, GCA_000829655_03638, GCA_000829655_03639, AS4_13330, GCA_000829655_04095, lpxO-2, eptA
Mixed, incl. Adhesion domain superfamily, and Pili assembly chaperone PapD, C-terminal domain: sfmA, AS4_11610, sfmC, sfmD, sfmH, sfmF, AS4_11500, htrE, ecpD, AS4_11470, AS4_22190, AS4_24980, AS4_24790, AS4_19780, acuC, ecpD-2, AS4_19810, AS4_19820, AS4_19830, AS4_19840, AS4_25430, smvA, AS4_41370, mdfA, GCA_000829655_03634, GCA_000829655_03635, GCA_000829655_03636, GCA_000829655_03637, GCA_000829655_03638, GCA_000829655_03639, AS4_13330
Mixed, incl. Adhesion domain superfamily, and Pili assembly chaperone PapD, C-terminal domain: sfmA, AS4_11610, sfmC, sfmD, sfmH, sfmF, AS4_11500, htrE, ecpD, AS4_11470, AS4_22190, AS4_24980, AS4_24790, AS4_19780, acuC, ecpD-2, AS4_19810, AS4_41370, GCA_000829655_03634, GCA_000829655_03635, GCA_000829655_03636, GCA_000829655_03637, GCA_000829655_03638, GCA_000829655_03639, AS4_13330
Mixed, incl. Fimbrial protein, and Pili assembly chaperone PapD, C-terminal domain: sfmA, AS4_11610, sfmC, sfmD, sfmH, sfmF, AS4_11500, htrE, ecpD, AS4_11470, AS4_19780, acuC, ecpD-2, AS4_19810, GCA_000829655_03634, GCA_000829655_03635, GCA_000829655_03636, GCA_000829655_03637, GCA_000829655_03638
Fimbrial usher porin activity, and Pili assembly chaperone PapD, C-terminal domain: AS4_11500, htrE, ecpD, AS4_11470, AS4_19780, acuC, ecpD-2, AS4_19810, GCA_000829655_03634, GCA_000829655_03635, GCA_000829655_03636, GCA_000829655_03637, GCA_000829655_03638
Response to oxygen levels, and Pili assembly chaperone PapD, C-terminal domain: GCA_000829655_03634, GCA_000829655_03635, GCA_000829655_03636, GCA_000829655_03637, GCA_000829655_03638
Mixed, incl. Pyridoxine biosynthesis, and Small GTP-binding protein domain: AS4_31060, pdxJ, recO, AS4_31090, era, rnc, AS4_31120, lepB, lepA, AS4_31410, pdxH
Fimbrial-type adhesion domain, and Pili assembly chaperone, conserved site: sfmA, sfmC, sfmD, sfmH, sfmF
Mixed, incl. AzlC protein, and Branched-chain amino acid transport, AzlD: AS4_19820, AS4_19830, AS4_19840, AS4_25430, smvA, mdfA
Mixed, incl. mRNA processing, and K Homology domain, type 2: recO, AS4_31090, era, rnc, AS4_31120
Mixed, incl. Spore coat protein U, and Aspartyl/Asparaginyl beta-hydroxylase: AS4_11410, AS4_30190, AS4_30200, AS4_30210, lpxO, AS4_11430, AS4_11420, AS4_30160, AS4_30170, GCA_000829655_04095, lpxO-2, eptA
Spore coat protein U, and Fimbrium biogenesis: AS4_11410, AS4_30190, AS4_30200, AS4_30210, AS4_11430, AS4_11420
Mixed, incl. POTRA domain, ShlB-type, and Haemagglutination activity domain: GCA_000829655_00470, GCA_000829655_00471, GCA_000829655_00472, GCA_000829655_00473, AS4_30420
Mixed, incl. Peptidase M16, zinc-binding site, and Flavin reductase like domain: AS4_13160, AS4_13150, AS4_13130, AS4_13120, AS4_13100, AS4_13090
Mixed, incl. Siderophore uptake transmembrane transporter activity, and FecR protein: GCA_000829655_00609, GCA_000829655_00619, GCA_000829655_00620, GCA_000829655_00621, AS4_05470, AS4_24180, AS4_24190, AS4_24200, AS4_27670, AS4_22970, GCA_000829655_01065, fhuE, AS4_21830, AS4_24560, AS4_24550, AS4_24540, AS4_24530, GCA_000829655_01256, GCA_000829655_01359, AS4_29510, AS4_29680, AS4_29770, AS4_29780, AS4_36960, AS4_11230, fecI, fecR, fpvA, fpvA-2, AS4_40590, GCA_000829655_02832, AS4_41220, AS4_41230, AS4_00740, fhuE-2, AS4_33120, AS4_33130, GCA_000829655_03197, AS4_33650, AS4_34050, AS4_34060, fecR-2, fecI-2, AS4_04060, GCA_000829655_03851, AS4_16110, AS4_16580, AS4_16590, cirA, AS4_17870, GCA_000829655_04162, cirA-2
Siderophore uptake transmembrane transporter activity, and FecR protein: GCA_000829655_00609, GCA_000829655_00619, GCA_000829655_00620, GCA_000829655_00621, AS4_05470, AS4_27670, AS4_22970, GCA_000829655_01065, fhuE, AS4_21830, AS4_24560, AS4_24550, AS4_24540, AS4_24530, GCA_000829655_01359, AS4_29510, AS4_29680, AS4_29770, AS4_29780, AS4_36960, AS4_11230, fecI, fecR, fpvA, fpvA-2, fhuE-2, AS4_33120, AS4_33130, GCA_000829655_03197, AS4_34050, AS4_34060, fecR-2, fecI-2, GCA_000829655_03851, AS4_16110, AS4_16580, AS4_16590, cirA, AS4_17870, GCA_000829655_04162, cirA-2
Siderophore uptake transmembrane transporter activity, and FecR protein: GCA_000829655_00609, AS4_27670, AS4_22970, GCA_000829655_01065, fhuE, AS4_21830, GCA_000829655_01359, AS4_29510, AS4_29680, AS4_29770, AS4_29780, AS4_36960, AS4_11230, fecI, fecR, fpvA, fpvA-2, fhuE-2, AS4_33120, AS4_33130, GCA_000829655_03197, AS4_34050, AS4_34060, fecR-2, fecI-2, GCA_000829655_03851, AS4_16110, AS4_16580, AS4_16590, cirA, AS4_17870, GCA_000829655_04162, cirA-2
Signaling receptor activity, and FecR protein: GCA_000829655_00609, GCA_000829655_01065, fhuE, AS4_21830, AS4_29510, AS4_29770, AS4_29780, AS4_36960, fecI, fecR, fpvA, fpvA-2, fhuE-2, AS4_33120, AS4_33130, AS4_34050, AS4_34060, fecR-2, fecI-2, AS4_16110, AS4_16580, AS4_16590, AS4_17870, GCA_000829655_04162
Signaling receptor activity, and FecR protein: GCA_000829655_00609, GCA_000829655_01065, fhuE, AS4_21830, AS4_29510, AS4_29770, AS4_29780, AS4_36960, fecI, fecR, fpvA, fpvA-2, AS4_33120, AS4_33130, AS4_16110, AS4_16580, AS4_16590, AS4_17870, GCA_000829655_04162
FecR protein, and TonB-dependent siderophore receptor: GCA_000829655_01065, fhuE, AS4_21830, AS4_29770, AS4_29780, fecI, fecR, fpvA, AS4_16580, AS4_16590, AS4_17870
FecR protein, and Sigma-70, region 4: AS4_29770, AS4_29780, AS4_16580, AS4_16590, AS4_17870
Mixed, incl. FecR, N-terminal, and Protein of unknown function DUF454: fhuE-2, AS4_34050, AS4_34060, fecR-2, fecI-2
Enterobactin transport, and TonB-dependent receptor, conserved site: AS4_27670, GCA_000829655_01359, AS4_29680, GCA_000829655_03197, cirA, cirA-2
Mixed, incl. Bacterial protein of unknown function (Gcw_chp), and Protein of unknown function DUF4198: AS4_24180, AS4_24190, AS4_24200, GCA_000829655_01256, AS4_40590, GCA_000829655_02832, AS4_41220, AS4_41230, AS4_00740, AS4_33650, AS4_04060
Conserved hypothetical protein CHP02001, and Protein of unknown function DUF4198: GCA_000829655_01256, AS4_40590, AS4_00740, AS4_33650, AS4_04060
Mixed, incl. RNA methyltransferase domain, and Poly A polymerase head domain: AS4_30860, cca, AS4_07750, pdxA, rsmA, apaH
